Selenocysteinyl-tRNA(Sec) biosynthesis in Tenebrionibacter intestinalis

Class: Aminoacyl-tRNA biosynthesis. Proteins placed by automatic annotation (unreviewed entries).

Sub-pathway: L-seryl-tRNA(Sec) from L-serine and tRNA(Sec)
Step 1 of 1: serine--tRNA ligase (EC 6.1.1.11). Genes: serS (JJB97_05355, A0A8K0XVZ5)
  tRNA(Sec) + L-serine + ATP = L-seryl-tRNA(Sec) + AMP + diphosphate + H(+) [RHEA:42580]
  tRNA(Ser) + L-serine + ATP = L-seryl-tRNA(Ser) + AMP + diphosphate + H(+) [RHEA:12292]

Sub-pathway: selenocysteinyl-tRNA(Sec) from L-seryl-tRNA(Sec) (bacterial route)
Step 1 of 1: L-seryl-tRNA(Sec) selenium transferase (EC 2.9.1.1). Genes: selA (JJB97_06765, A0A8K0V4T0)
  L-seryl-tRNA(Sec) + selenophosphate + H(+) = L-selenocysteinyl-tRNA(Sec) + phosphate [RHEA:22728]
